One subsystem of EMBL GEMs Neisseria animaloris DSM 21642, a genome-scale metabolic model of Neisseria animaloris DSM 21642: 31 reactions and 25 genes.
The model file names no subsystems; reactions are grouped by the subsystem or pathway that their identifiers have in BiGG, VMH, KEGG or MetaCyc, so a group may be only a fragment of its pathway.

1. D alanine D alanine dipeptidase, EC 3.4.13.22
   D-Alanyl-D-alanine + H2O => 2 D-Alanine  (periplasm)

2. Murein D,D-endopeptidase (murein5px4p) (periplasm)
   H2O + Two disacharide linked murein units, pentapeptide crosslinked tetrapeptide (A2pm->D-ala) (middle of chain) => Two linked disacharide pentapeptide and tetrapeptide murein units (uncrosslinked, middle of chain)  (periplasm)
   Genes: WP_085389590.1

3. Murein D,D-endopeptidase (murein4px4px4p) (periplasm)
   H2O + Three disacharide linked murein units (tetrapeptide crosslinked tetrapeptide (A2pm->D-ala) & tetrapeptide corsslinked tetrapeptide (A2pm->D-ala)) (middle of chain) => Three disacharide linked murein units (tetrapeptide crosslinked tetrapeptide (A2pm->D-ala), one uncrosslinked tetrapaptide) (middle of chain)  (periplasm)
   Genes: WP_085389590.1

4. Murein lytic transglycosylase (murein4px4p4p) (periplasm)
   Three disacharide linked murein units (tetrapeptide crosslinked tetrapeptide (A2pm->D-ala), one uncrosslinked tetrapaptide) (middle of chain) => N-Acetyl-D-glucosamine(anhydrous)N-Acetylmuramyl-tetrapeptide + Two disacharide linked murein units, tetrapeptide corsslinked tetrapeptide (A2pm->D-ala) (middle of chain)  (periplasm)
   Genes: WP_085389810.1 or WP_085390143.1 or WP_085390363.1 or WP_085390521.1 or WP_085390639.1 or WP_085391138.1

5. N-Acetyl-D-glucosamine(anhydrous)N-Acetylmuramyl-tetrapeptide amidase (periplasm)
   N-Acetyl-D-glucosamine(anhydrous)N-Acetylmuramyl-tetrapeptide + H2O => L-alanine-D-glutamate-meso-2,6-diaminoheptanedioate-D-alanine + N-Acetyl-D-glucosamine(anhydrous)N-Acetylmuramic acid  (periplasm)
   Genes: WP_085390986.1

6. Tetrapeptide (LalaDgluMdapDala) transport via ABC system (periplasm)
   ATP [cytosol] + H2O [cytosol] + L-alanine-D-glutamate-meso-2,6-diaminoheptanedioate-D-alanine [periplasm] => L-alanine-D-glutamate-meso-2,6-diaminoheptanedioate-D-alanine [cytosol] + ADP [cytosol] + H+ [cytosol] + Phosphate [cytosol]
   Genes: WP_004283974.1 and WP_004283975.1 and WP_004286177.1 and WP_085390818.1 and WP_085390819.1

7. Tetrapeptide L,D-carboxypeptidase
   L-alanine-D-glutamate-meso-2,6-diaminoheptanedioate-D-alanine + H2O => L-alanine-D-glutamate-meso-2,6-diaminoheptanedioate + D-Alanine  (cytosol)
   Genes: WP_085390939.1

8. UDP-N-acetylmuramate:L-alanyl-gamma-D-glutamyl-meso-diaminopimelate ligase
   L-alanine-D-glutamate-meso-2,6-diaminoheptanedioate + ATP + UDP-N-acetylmuramate => ADP + H+ + Phosphate + UDP-N-acetylmuramoyl-L-alanyl-D-gamma-glutamyl-meso-2,6-diaminopimelate  (cytosol)
   Genes: WP_085389841.1

9. UDP-N-acetylmuramate:L-alanyl-gamma-D-glutamyl-meso-diaminopimelate-D-alanine ligase
   L-alanine-D-glutamate-meso-2,6-diaminoheptanedioate-D-alanine + ATP + UDP-N-acetylmuramate => ADP + H+ + Phosphate + UDP-N-acetylmuramoyl-L-alanyl-D-gamma-glutamyl-meso-2,6-diaminopimelate-D-alanine  (cytosol)
   Genes: WP_085389841.1

10. UDP-N-acetylmuramoyl-L-alanyl-D-gamma-glutamyl-meso-2,6-diaminopimelate-D-alanine L,D-carboxypeptidase
   H2O + UDP-N-acetylmuramoyl-L-alanyl-D-gamma-glutamyl-meso-2,6-diaminopimelate-D-alanine => D-Alanine + UDP-N-acetylmuramoyl-L-alanyl-D-gamma-glutamyl-meso-2,6-diaminopimelate  (cytosol)
   Genes: WP_085390939.1

11. GlcNAc-anhMurNAc transport in via proton symport (periplasm)
   N-Acetyl-D-glucosamine(anhydrous)N-Acetylmuramic acid [periplasm] + H+ [periplasm] => N-Acetyl-D-glucosamine(anhydrous)N-Acetylmuramic acid [cytosol] + H+ [cytosol]
   Genes: WP_085389567.1

12. N-Acetyl-D-glucosamine(anhydrous)N-Acetylmuramyl beta -1,4-N-acetylglucosaminidase
   N-Acetyl-D-glucosamine(anhydrous)N-Acetylmuramic acid + H2O => N-Acetyl-D-glucosamine + 1,6-anhydrous-N-Acetylmuramate  (cytosol)
   Genes: WP_085391206.1

13. N-acetylglucosamine kinase, EC 2.7.1.59
   N-Acetyl-D-glucosamine + ATP => N-Acetyl-D-glucosamine 6-phosphate + ADP + H+  (cytosol)

14. 1,6-anhydrous-N-Acetylmuramate kinase
   1,6-anhydrous-N-Acetylmuramate + ATP + H2O => N-acetylmuramate 6-phosphate + ADP + H+  (cytosol)
   Genes: WP_085389228.1

15. GlcNAc-anhMurNAc tetrapeptide transport in via proton symport (periplasm)
   N-Acetyl-D-glucosamine(anhydrous)N-Acetylmuramyl-tetrapeptide [periplasm] + H+ [periplasm] => N-Acetyl-D-glucosamine(anhydrous)N-Acetylmuramyl-tetrapeptide [cytosol] + H+ [cytosol]
   Genes: WP_085389567.1

16. N-Acetyl-D-glucosamine(anhydrous)N-Acetylmuramyl-tetrapeptide amidase
   N-Acetyl-D-glucosamine(anhydrous)N-Acetylmuramyl-tetrapeptide + H2O => L-alanine-D-glutamate-meso-2,6-diaminoheptanedioate-D-alanine + N-Acetyl-D-glucosamine(anhydrous)N-Acetylmuramic acid  (cytosol)
   Genes: WP_085389541.1

17. N-Acetyl-D-glucosamine(anhydrous)N-Acetylmuramyl-tetrapeptide L,D-carboxypeptidase
   N-Acetyl-D-glucosamine(anhydrous)N-Acetylmuramyl-tetrapeptide + H2O => D-Alanine + N-Acetyl-D-glucosamine(anhydrous)N-Acetylmuramyl-tripeptide  (cytosol)
   Genes: WP_085390939.1

18. N-Acetyl-D-glucosamine(anhydrous)N-Acetylmuramyl-tripeptide amidase
   N-Acetyl-D-glucosamine(anhydrous)N-Acetylmuramyl-tripeptide + H2O => L-alanine-D-glutamate-meso-2,6-diaminoheptanedioate + N-Acetyl-D-glucosamine(anhydrous)N-Acetylmuramic acid  (cytosol)
   Genes: WP_085389541.1

19. N-Acetyl-D-glucosamine(anhydrous)N-Acetylmuramyl-tripeptide beta -1,4-N-acetylglucosaminidase
   N-Acetyl-D-glucosamine(anhydrous)N-Acetylmuramyl-tripeptide + H2O => N-Acetyl-D-glucosamine + 1,6-anhydrous-N-Acetylmuramyl-tripeptide  (cytosol)
   Genes: WP_085391206.1

20. Anhydrous-N-Acetylmuramyl-tripeptide amidase
   1,6-anhydrous-N-Acetylmuramyl-tripeptide + H2O => L-alanine-D-glutamate-meso-2,6-diaminoheptanedioate + 1,6-anhydrous-N-Acetylmuramate  (cytosol)
   Genes: WP_085389541.1

21. N-Acetyl-D-glucosamine(anhydrous)N-Acetylmuramyl-tetrapeptide beta -1,4-N-acetylglucosaminidase
   N-Acetyl-D-glucosamine(anhydrous)N-Acetylmuramyl-tetrapeptide + H2O => N-Acetyl-D-glucosamine + 1,6-anhydrous-N-Acetylmuramyl-tetrapeptide  (cytosol)
   Genes: WP_085391206.1

22. Anhydrous-N-Acetylmuramyl-tetrapeptide amidase
   1,6-anhydrous-N-Acetylmuramyl-tetrapeptide + H2O => L-alanine-D-glutamate-meso-2,6-diaminoheptanedioate-D-alanine + 1,6-anhydrous-N-Acetylmuramate  (cytosol)
   Genes: WP_085389541.1

23. Anhydrous-N-Acetylmuramyl-tetrapeptide L,D-carboxypeptidase
   1,6-anhydrous-N-Acetylmuramyl-tetrapeptide + H2O => D-Alanine + 1,6-anhydrous-N-Acetylmuramyl-tripeptide  (cytosol)
   Genes: WP_085390939.1

24. Murein D,D-endopeptidase (murein4px4p) (periplasm)
   H2O + Two disacharide linked murein units, tetrapeptide corsslinked tetrapeptide (A2pm->D-ala) (middle of chain) => Two linked disacharide tetrapeptide murein units (uncrosslinked, middle of chain)  (periplasm)
   Genes: WP_085389590.1

25. Murein lytic transglycosylase (murein4p4p) (periplasm)
   Two linked disacharide tetrapeptide murein units (uncrosslinked, middle of chain) => 2 N-Acetyl-D-glucosamine(anhydrous)N-Acetylmuramyl-tetrapeptide  (periplasm)
   Genes: WP_085389810.1 or WP_085390143.1 or WP_085390363.1 or WP_085390521.1 or WP_085390639.1 or WP_085391138.1

26. Murein L,D-endopeptidase (murein5px3p) (periplasm)
   H2O + Two disacharide linked murein units, pentapeptide corsslinked tripeptide (A2pm->A2pm) (middle of chain) => Two linked disacharide pentapeptide and tripeptide murein units (uncrosslinked, middle of chain)  (periplasm)
   Genes: WP_085389548.1 or WP_085390124.1 or WP_085390563.1 or WP_085390584.1 or WP_085390944.1 or WP_085391185.1

27. Murein lytic transglycosylase (murein4p3p) (periplasm)
   Two linked disacharide tetrapeptide and tripeptide murein units (uncrosslinked, middle of chain) => N-Acetyl-D-glucosamine(anhydrous)N-Acetylmuramyl-tripeptide + N-Acetyl-D-glucosamine(anhydrous)N-Acetylmuramyl-tetrapeptide  (periplasm)
   Genes: WP_085389810.1 or WP_085390143.1 or WP_085390363.1 or WP_085390521.1 or WP_085390639.1 or WP_085391138.1

28. N-Acetyl-D-glucosamine(anhydrous)N-Acetylmuramyl-tripeptide amidase (periplasm)
   N-Acetyl-D-glucosamine(anhydrous)N-Acetylmuramyl-tripeptide + H2O => L-alanine-D-glutamate-meso-2,6-diaminoheptanedioate + N-Acetyl-D-glucosamine(anhydrous)N-Acetylmuramic acid  (periplasm)
   Genes: WP_085390986.1

29. Tripeptide (LalaDgluMdap) transport via ABC system (periplasm)
   ATP [cytosol] + H2O [cytosol] + L-alanine-D-glutamate-meso-2,6-diaminoheptanedioate [periplasm] => L-alanine-D-glutamate-meso-2,6-diaminoheptanedioate [cytosol] + ADP [cytosol] + H+ [cytosol] + Phosphate [cytosol]

30. GlcNAc-anhMurNAc tripeptide transport in via proton symport (periplasm)
   N-Acetyl-D-glucosamine(anhydrous)N-Acetylmuramyl-tripeptide [periplasm] + H+ [periplasm] => N-Acetyl-D-glucosamine(anhydrous)N-Acetylmuramyl-tripeptide [cytosol] + H+ [cytosol]
   Genes: WP_085389567.1

31. Murein lytic transglycosylase (murein3p3p) (periplasm)
   Two linked disacharide tripeptide murein units (uncrosslinked, middle of chain) => 2 N-Acetyl-D-glucosamine(anhydrous)N-Acetylmuramyl-tripeptide  (periplasm)
   Genes: WP_085389810.1 or WP_085390143.1 or WP_085390363.1 or WP_085390521.1 or WP_085390639.1 or WP_085391138.1

Subsystem: Murein Recycling